Inositol phosphate metabolism in Oryza sativa subsp. japonica
Subsystem of Path2Models BMID000000142467, a genome-scale metabolic model of Oryza sativa subsp. japonica. It holds 24 reactions and 42 genes.
The model assigns no subsystems; reactions are grouped by the KEGG pathway of their KEGG reaction, so a group may be only a fragment of its pathway. Arrows are two-way because the pipeline did not curate directions.

1. D-glyceraldehyde-3-phosphate aldose-ketose-isomerase, EC 5.3.1.1
   glycerone phosphate ⇌ D-glyceraldehyde 3-phosphate  (intracellular)
   Genes: Os01t0147900_01 or Os01t0841600_01 or Os03t0754200_02 or Os09t0535000_02
   KEGG R01015

2. myo-Inositol:oxygen oxidoreductase, EC 1.13.99.1
   H(+) + H2O + D-glucopyranuronate ⇌ myo-inositol + dioxygen  (intracellular)
   Genes: Os06t0561000_01
   KEGG R01184

3. 1D-myo-Inositol 4-phosphate phosphohydrolase, EC 3.1.3.25
   H2O + 1D-myo-inositol 4-phosphate(2-) ⇌ myo-inositol + phosphate  (intracellular)
   Genes: Os02t0169900_01 or Os03t0587000_01
   KEGG R01186

4. 1D-myo-Inositol 3-phosphate phosphohydrolase, EC 3.1.3.25
   H2O + 1D-myo-inositol 3-phosphate(2-) ⇌ myo-inositol + phosphate  (intracellular)
   Genes: Os02t0169900_01 or Os03t0587000_01
   KEGG R01187

5. 1D-myo-Inositol 1-phosphate phosphohydrolase, EC 3.1.3.25
   H2O + 1D-myo-inositol 1-phosphate(2-) ⇌ myo-inositol + phosphate  (intracellular)
   Genes: Os02t0169900_01 or Os03t0587000_01
   KEGG R01185

6. CDP-diacylglycerol:myo-inositol 3-phosphatidyltransferase, EC 2.7.8.11
   H(+) + CMP + a 1-phosphatidyl-1D-myo-inositol ⇌ myo-inositol + a CDP-diacylglycerol  (intracellular)
   Genes: Os02t0123600_01
   KEGG R01802

7. Phosphatidylinositol-3,4,5-trisphosphate 3-phosphohydrolase, EC 3.1.3.67, 3.1.3.86
   H2O + 1-phosphatidyl-1D-myo-inositol 3,4,5-trisphosphate ⇌ 1-phosphatidyl-1D-myo-inositol 3,4-bisphosphate + phosphate  (intracellular)
   Genes: Os12t0407500_01
   KEGG R04513, R09827

8. ATP:1-phosphatidyl-1D-myo-inositol-4-phosphate 5-phosphotransferase, EC 2.7.1.154, 2.7.1.68
   H(+) + 1-phosphatidyl-1D-myo-inositol 3,4-bisphosphate + ADP ⇌ 1-phosphatidyl-1D-myo-inositol 4-phosphate + ATP  (intracellular)
   Genes: Os02t0822500_01 or Os03t0356582_01 or Os03t0705300_01 or Os07t0658700_01 or Os12t0141100_01
   KEGG R03469, R05795

9. ATP:1-Phosphatidyl-1D-myo-inositol 4-phosphotransferase, EC 2.7.1.67
   H(+) + 1-phosphatidyl-1D-myo-inositol 4-phosphate + ADP ⇌ ATP + a 1-phosphatidyl-1D-myo-inositol  (intracellular)
   Genes: Os03t0711200_01
   KEGG R03361

10. 1-Phosphatidyl-D-myo-inositol inositolphosphohydrolase, EC 3.1.4.3, 4.6.1.13
   H2O + a 1-phosphatidyl-1D-myo-inositol ⇌ 1,2-diacyl-sn-glycerol + 1D-myo-inositol 1-phosphate(2-)  (intracellular)
   Genes: Os01t0102000_01 or Os01t0955000_02 or Os03t0826600_01 or Os03t0852800_00 or Os11t0593000_01
   KEGG R03332

11. 1-Phosphatidyl-1D-myo-inositol-4,5-bisphosphate inositoltrisphosphohydrolase, EC 3.1.4.11
   H2O + 1-phosphatidyl-1D-myo-inositol 3,4-bisphosphate ⇌ H(+) + 1D-myo-inositol 1,4,5-trisphosphate + 1,2-diacyl-sn-glycerol  (intracellular)
   Genes: Os03t0289300_00 or Os05t0127200_01 or Os07t0694000_01 or Os12t0562400_00
   KEGG R03435

12. ATP:1-phosphatidyl-1D-myo-inositol 3-phosphotransferase, EC 2.7.1.137
   H(+) + 1-phosphatidyl-1D-myo-inositol 5-phosphate(3-) + ADP ⇌ ATP + a 1-phosphatidyl-1D-myo-inositol  (intracellular)
   Genes: Os05t0180600_02 or Os08t0307400_02
   KEGG R03362

13. 1-Phosphatidyl-1D-myo-inositol 3-phosphate 3-phosphohydrolase, EC 3.1.3.-, 3.1.3.64
   H2O + 1-phosphatidyl-1D-myo-inositol 5-phosphate(3-) ⇌ a 1-phosphatidyl-1D-myo-inositol + phosphate  (intracellular)
   Genes: Os05t0180600_02 or Os08t0307400_02
   KEGG R03363

14. Phosphatidyl-myo-inositol-4,5-bisphosphate 4-phosphohydrolase, EC 3.1.3.36, 3.1.3.64
   H2O + 1-phosphatidyl-1D-myo-inositol 3,4-bisphosphate ⇌ 1-phosphatidyl-1D-myo-inositol 4-phosphate + phosphate  (intracellular)
   Genes: Os02t0822500_01 or Os03t0356582_01 or Os03t0705300_01 or Os07t0658700_01 or Os12t0141100_01
   KEGG R04404, R06875

15. ATP:1D-myo-inositol-1,3,4-trisphosphate 5-phosphotransferase, EC 2.7.1.134, 2.7.1.159
   H(+) + 1D-myo-inositol 1,3,4,5-tetrakisphosphate(8-) + ADP ⇌ ATP + 1D-myo-inositol 1,3,4-trisphosphate(6-)  (intracellular)
   Genes: Os02t0466400_01 or Os03t0230500_01 or Os03t0726200_01 or Os10t0103800_01 or Os10t0576100_01
   KEGG R03428

16. ATP:1D-myo-inositol-1,3,4-trisphosphate 6-phosphotransferase, EC 2.7.1.127, 2.7.1.134, 2.7.1.159
   H(+) + ADP + myo-inositol 1,3,4,6-tetrakisphosphate(8-) ⇌ ATP + 1D-myo-inositol 1,3,4-trisphosphate(6-)  (intracellular)
   Genes: Os02t0466400_01 or Os03t0230500_01 or Os03t0726200_01 or Os10t0103800_01 or Os10t0576100_01
   KEGG R03429

17. D-myo-Inositol 1,3,4-trisphosphate 1-phosphohydrolase, EC 3.1.3.57
   H2O + 1D-myo-inositol 1,3,4-trisphosphate(6-) ⇌ D-myo-inositol (3,4)-bisphosphate + phosphate  (intracellular)
   Genes: Os12t0183200_00
   KEGG R03427

18. D-myo-Inositol-1,4-bisphosphate 1-phosphohydrolase, EC 3.1.3.57
   1D-myo-inositol 1,4-bisphosphate(4-) + H2O ⇌ 1D-myo-inositol 4-phosphate(2-) + phosphate  (intracellular)
   Genes: Os12t0183200_00
   KEGG R03393

19. 1D-myo-inositol-3-phosphate lyase (isomerizing), EC 5.5.1.4
   beta-D-glucose 6-phosphate(2-) ⇌ 1D-myo-inositol 3-phosphate(2-)  (intracellular)
   Genes: Os03t0192700_01 or Os10t0369900_01
   KEGG R07324

20. ATP:1D-myo-inositol 1,3,4,5,6-pentakisphosphate 2-phosphotransferase, EC 2.7.1.158
   H(+) + 1D-myo-inositol hexakisphosphate + ADP ⇌ ATP + myo-inositol 1,3,4,5,6-pentakisphosphate(10-)  (intracellular)
   Genes: Os04t0661200_01
   KEGG R05202

21. ATP:1D-myo-inositol-3,4,5,6-tetrakisphosphate 1-phosphotransferase, EC 2.7.1.134, 2.7.1.151
   H(+) + ADP + myo-inositol 1,3,4,5,6-pentakisphosphate(10-) ⇌ 1D-myo-inositol 3,4,5,6-tetrakisphosphate(8-) + ATP  (intracellular)
   Genes: Os02t0466400_01 or Os03t0230500_01 or Os03t0726200_01 or Os10t0103800_01 or Os10t0576100_01
   KEGG R03479

22. ATP:1-phosphatidyl-1D-myo-inositol-3-phosphate 5-phosphotransferase, EC 2.7.1.150
   H(+) + ADP + 1-phosphatidyl-1D-myo-inositol 3,5-bisphosphate ⇌ ATP + 1-phosphatidyl-1D-myo-inositol 5-phosphate(3-)  (intracellular)
   Genes: Os03t0399532_00 or Os04t0691900_01 or Os08t0104700_01 or Os08t0428900_01 or Os08t0450800_01 or Os12t0236700_01
   KEGG R05802

23. 3-Oxopropanoate:NAD+ oxidoreductase (decarboxylating, CoA-acetylating), EC 1.2.1.-, 1.2.1.18, 1.2.1.27
   CoA + 3-oxopropanoate + NAD(+) ⇌ NADH(2-) + CO(2) + acetyl-CoA(4-)  (intracellular)
   Genes: Os07t0188800_01
   KEGG R00705

24. 3-Oxopropanoate:NADP+ oxidoreductase (decarboxylating, CoA-acetylating), EC 1.2.1.-, 1.2.1.18
   CO(2) + acetyl-CoA(4-) + NADPH ⇌ CoA + 3-oxopropanoate + NADP(+)  (intracellular)
   Genes: Os07t0188800_01
   KEGG R00706